L-asparagine biosynthesis II

Organism: Oryza nivara
Source: OnivaraCyc enzyme list, placed on PMN pathways by enzyme name (computationally predicted pathway/genome database)

Steps:
1. ATP + L-aspartate + ammonium => diphosphate + AMP + L-asparagine + H+ (EC 6.3.1.1; ASNSYNA-RXN)
   enzyme: asparagine synthetase, encoded by ONIVA06G11720, ONIVA12G14990, ONIVA03G14790

Genes (3): ONIVA06G11720, ONIVA12G14990, ONIVA03G14790

Identifier: ASPARAGINESYN-PWY
Synonyms: L-asparagine - L-aspartate pathway
Pathway class: L-asparagine Biosynthesis
Part of: superpathway of L-asparagine biosynthesis
Evidence in the reference record: experimental
